Organism: Saccharum spontaneum
Source: MapMan bin assignment (PLAZA 5.0)

Genes assigned to this bin (25):
Sspon.05G0014730-2C, Sspon.05G0038970-1D, Sspon.05G0015130-2B, Sspon.05G0015190-4D, Sspon.05G0038890-1D, Sspon.05G0015190-2B, Sspon.05G0015180-1A, Sspon.02G0018340-1A, Sspon.05G0015140-2B, Sspon.05G0015170-4D, Sspon.01G0017110-1P, Sspon.05G0015170-2B, Sspon.01G0017110-1A, Sspon.05G0014730-1A, Sspon.05G0038880-1D, Sspon.01G0017110-2B, Sspon.05G0015130-1A, Sspon.02G0018340-4D, Sspon.05G0015130-3C, Sspon.05G0015170-1A, Sspon.02G0018340-2B, Sspon.02G0018340-3C, Sspon.03G0047420-1D, Sspon.05G0015170-3C, Sspon.05G0015140-1A

MapMan bin: Photosynthesis > photorespiration > hydroxypyruvate reductase activities > non-peroxisomal hydroxypyruvate reductase (HPR)
Identifier: 1.3.6.2
Parent bin: Photosynthesis > photorespiration > hydroxypyruvate reductase activities
